Transport, extracellular in Luteimonas tolerans UM1
Subsystem of EMBL GEMs Luteimonas tolerans UM1, a genome-scale metabolic model of Luteimonas tolerans UM1. It holds 35 reactions and 15 genes.
The model file names no subsystems; reactions are grouped by the subsystem or pathway that their identifiers have in BiGG, VMH, KEGG or MetaCyc, so a group may be only a fragment of its pathway.

- Acetaldehyde [extracellular space] <-> Acetaldehyde [cytosol]. Acetaldehyde reversible transport, spontaneous (no gene).
- L-Alanine [extracellular space] + H+ [extracellular space] <-> L-Alanine [cytosol] + H+ [cytosol]. L alanine reversible transport via proton symport, encoded by WP_076588595.1.
- L-Arginine [extracellular space] + H+ [extracellular space] -> L-Arginine [cytosol] + H+ [cytosol]. L arganine reversible transport via proton symport, encoded by WP_076588084.1.
- L-Arginine [extracellular space] <-> L-Arginine [cytosol]. ARGtiDF, encoded by WP_076588084.1.
- L-Aspartate [extracellular space] + 2 H+ [extracellular space] -> L-Aspartate [cytosol] + 2 H+ [cytosol]. Aspartate transport via proton symport (2 H), encoded by WP_076584989.1.
- Benzoate [extracellular space] <-> Benzoate [cytosol]. Benzoate transport (diffusion), spontaneous (no gene).
- CO2 [extracellular space] <-> CO2 [cytosol]. CO2 transporter via diffusion, spontaneous (no gene).
- Deoxyadenosine [extracellular space] + H+ [extracellular space] -> Deoxyadenosine [cytosol] + H+ [cytosol]. Deoxyadenosine transport in via proton symport, encoded by WP_076586958.1.
- Deoxycytidine [extracellular space] + H+ [extracellular space] -> Deoxycytidine [cytosol] + H+ [cytosol]. Deoxycytidine transport in via proton symport, encoded by WP_076586958.1.
- Deoxyuridine [extracellular space] + H+ [extracellular space] -> Deoxyuridine [cytosol] + H+ [cytosol]. Deoxyuridine transport in via proton symport, encoded by WP_076586958.1.
- Ethanolamine [extracellular space] <-> Ethanolamine [cytosol]. Ethanolamine transport via diffusion  extracellular, no gene assigned.
- Fumarate [extracellular space] + 2 H+ [extracellular space] -> Fumarate [cytosol] + 2 H+ [cytosol]. Fumarate transport via proton symport (2 H), encoded by WP_076584989.1.
- Glycine [extracellular space] + H+ [extracellular space] <-> Glycine [cytosol] + H+ [cytosol]. Glycine reversible transport via proton symport, encoded by WP_076588595.1.
- H2O [extracellular space] <-> H2O [cytosol]. H2O transport via diffusion, spontaneous (no gene).
- Hydrogen sulfide [extracellular space] <-> Hydrogen sulfide [cytosol]. H2St, spontaneous (no gene).
- L-Lysine [extracellular space] <-> L-Lysine [cytosol]. LYStiDF, encoded by WP_076588084.1.
- 2 H+ [extracellular space] + L-Malate [extracellular space] -> 2 H+ [cytosol] + L-Malate [cytosol]. Malate transport via proton symport (2 H), encoded by WP_076584989.1.
- H+ [extracellular space] + L-Methionine [extracellular space] <-> H+ [cytosol] + L-Methionine [cytosol]. L methionine reversible transport via proton symport, no gene assigned.
- Sodium [cytosol] + H+ [extracellular space] -> H+ [cytosol] + Sodium [extracellular space]. Sodium proton antiporter  HNA is 11, encoded by WP_076584533.1 or WP_076584534.1 or WP_076584535.1 or WP_076584536.1 or WP_076584537.1 or WP_076585620.1 or WP_076587345.1.
- Ammonium [extracellular space] <-> Ammonium [cytosol]. Ammonia reversible transport, spontaneous (no gene).
- H+ [extracellular space] + NMN [extracellular space] -> H+ [cytosol] + NMN [cytosol]. Nmntp, no gene assigned.
- Nitric oxide [extracellular space] <-> Nitric oxide [cytosol]. NO transport (diffusion), no gene assigned.
- O2 [extracellular space] <-> O2 [cytosol]. O2 transport  diffusion, spontaneous (no gene).
- Ornithine [extracellular space] <-> Ornithine [cytosol]. Ornithine transport via diffusion, encoded by WP_076588084.1.
- H+ [extracellular space] + Phosphate [extracellular space] <-> H+ [cytosol] + Phosphate [cytosol]. Phosphate reversible transport via symport, encoded by WP_076584806.1.
- H+ [extracellular space] + (R)-Pantothenate [extracellular space] <-> H+ [cytosol] + (R)-Pantothenate [cytosol]. Pantothenate reversible transport via proton symport, no gene assigned.
- Sodium [extracellular space] + L-Proline [extracellular space] -> Sodium [cytosol] + L-Proline [cytosol]. Na+/Proline-L symporter, encoded by WP_076585048.1.
- Pyridoxine [extracellular space] <-> Pyridoxine [cytosol]. Pyridoxine transport via diffusion, no gene assigned.
- 2 Sodium [extracellular space] + Sulfate [extracellular space] -> 2 Sodium [cytosol] + Sulfate [cytosol]. SO4t4 2, encoded by WP_076585827.1.
- Spermidine [cytosol] + H+ [extracellular space] -> H+ [cytosol] + Spermidine [extracellular space]. Spermidine transport out via proton antiport, encoded by WP_076585785.1.
- 2 H+ [extracellular space] + Succinate [extracellular space] -> 2 H+ [cytosol] + Succinate [cytosol]. Succinate transport via proton symport (2 H), encoded by WP_076584989.1.
- H+ [extracellular space] + Succinate [extracellular space] <-> H+ [cytosol] + Succinate [cytosol]. Succinate transport via proton symport, no gene assigned.
- Sodium [extracellular space] + L-Threonine [extracellular space] -> Sodium [cytosol] + L-Threonine [cytosol]. L-threonine  via sodium symport, no gene assigned.
- Urea [extracellular space] <-> Urea [cytosol]. Urea transport via facilitate diffusion, no gene assigned.
- H+ [extracellular space] + Uridine [extracellular space] -> H+ [cytosol] + Uridine [cytosol]. Uridine transport in via proton symport, encoded by WP_076586958.1.

Genes: WP_076588595.1, WP_076588084.1, WP_076584989.1, WP_076586958.1, WP_076584533.1, WP_076584534.1, WP_076584535.1, WP_076584536.1, WP_076584537.1, WP_076585620.1, WP_076587345.1, WP_076584806.1, WP_076585048.1, WP_076585827.1, WP_076585785.1